Riboflavin metabolism - Jannaschia ovalis
KEGG pathway jov00740
Organism: Jannaschia ovalis (Prokaryotes > Bacteria > Alphaproteobacteria > Jannaschia)
Projected from a reference pathway through KEGG orthologs, so not all of it need apply to this organism.
Only part of this genome's gene assignments is listed here.
Class: Metabolism > Metabolism of cofactors and vitamins

[Reactions]
* GTP => 2,5-Diamino-6-(5-phospho-D-ribosylamino)pyrimidin-4(3H)-one. GTP + 4 H2O <=> Formate + 2,5-Diamino-6-(5-phospho-D-ribosylamino)pyrimidin-4(3H)-one + 2 Orthophosphate (R00425, EC 3.5.4.25). Catalysed by GTP cyclohydrolase II: ribA (P8627_09870); 3,4-dihydroxy 2-butanone 4-phosphate synthase / GTP cyclohydrolase II: ribB (P8627_04500).
* 2,5-Diamino-6-(5-phospho-D-ribosylamino)pyrimidin-4(3H)-one => 5-Amino-6-(5'-phosphoribosylamino)uracil. 2,5-Diamino-6-(5-phospho-D-ribosylamino)pyrimidin-4(3H)-one + H2O <=> 5-Amino-6-(5'-phosphoribosylamino)uracil + Ammonia (R03459, EC 3.5.4.26). Catalysed by diaminohydroxyphosphoribosylaminopyrimidine deaminase / 5-amino-6-(5-phosphoribosylamino)uracil reductase: ribD (P8627_03285).
* 5-Amino-6-(5'-phosphoribosylamino)uracil => 5-Amino-6-(5'-phospho-D-ribitylamino)uracil. 5-Amino-6-(5'-phospho-D-ribitylamino)uracil + NADP+ <=> 5-Amino-6-(5'-phosphoribosylamino)uracil + NADPH + H+ (R03458, EC 1.1.1.193). Catalysed by diaminohydroxyphosphoribosylaminopyrimidine deaminase / 5-amino-6-(5-phosphoribosylamino)uracil reductase: ribD.
* D-Ribulose 5-phosphate => L-3,4-Dihydroxybutan-2-one 4-phosphate. D-Ribulose 5-phosphate <=> L-3,4-Dihydroxybutan-2-one 4-phosphate + Formate (R07281, EC 4.1.99.12). Catalysed by 3,4-dihydroxy 2-butanone 4-phosphate synthase / GTP cyclohydrolase II: ribB.
